One subsystem of AGORA2 Clostridium sporogenes PA 3679, a genome-scale metabolic model of Clostridium sporogenes PA 3679, version 2.01: 3 reactions and 2 genes.

reaction | equation | compartment | EC | gene rule | PMID
2-Hydroxy-3-carboxy-6-oxo-7-methylocta-2,4-dienoate carboxy-lyase | 2-Hydroxy-3-carboxy-6-oxo-7-methylocta-2,4-dienoate + H+ <-> 2-Hydroxy-6-oxo-7-methylocta-2,4-dienoate + CO2 | cytosol | - | WP_003490279.1 | -
2-Hydroxy-6-oxo-7-methylocta-2,4-dienoate acylhydrolase | 2-Hydroxy-6-oxo-7-methylocta-2,4-dienoate + H2O <-> H+ + Isobutyrate, 2-Methylpropanoate + 2-Oxopent-4-enoate | cytosol | - | IYC_RS10730 | -
2-hydroxymuconic semi-aldehyde (m-xylene) | Acetate + H+ + 2-Oxopent-4-enoate <-> 2-Hydroxy-6-oxo-hept-2,4-dienoate + H2O | cytosol | - | IYC_RS10730 | -

Genes: WP_003490279.1, IYC_RS10730

Subsystem: Xylene degradation